Exchange and demand reactions in Sphingomonas changbaiensis NBRC 104936
Subsystem of EMBL GEMs Sphingomonas changbaiensis NBRC 104936, a genome-scale metabolic model of Sphingomonas changbaiensis NBRC 104936. It holds 134 reactions.

Boundary reactions, extracellular space, both ways: (S)-Propane-1,2-diol; D-Glucose; H2O; H+; 2-Phosphoglycolate; L-Leucine; 3-Methylbutanoic acid; L-alanine-D-glutamate-meso-2,6-diaminoheptanedioate; 4-Hydroxybenzaldehyde; Chloride; L-alanine-D-glutamate-meso-2,6-diaminoheptanedioate-D-alanine; 6-Phospho-D-gluconate; L-Arabinose; Acetaldehyde; Acetate; Choline; Phosphate; Adenosine; Ammonium; 2-Oxoglutarate; L-Malate; D-Alanyl-D-alanine; L-Asparagine; L-Cysteine; D-Alanine; L-Arginine; Cys-Gly; N-Acetyl-D-glucosamine(anhydrous)N-Acetylmuramic acid; D Arabinose; Fe3+; L-Lysine; Ornithine; L-Aspartate; Arsenite; Arsenate; Potassium; L-Proline; Methanol; R R 2 3 Butanediol; Butanol; Butanesulfonate; Butyrate (n-C4:0); Benzaldehyde; Benzoate; Calcium; Cellulose (n=4 repeating units); Citrate; Magnesium; Mn2+; Co2+; Zinc; Succinate; Formate; CO2; P-Cresol; Cu2+; O2; L-Cystathionine; L-Glutamate; Cytidine; Diacetyl; Deoxyadenosine; Decanoate (n-C10:0); Deoxycytidine; Deoxyuridine; Celluose (n=500 repeating units, beta-1,4 glc); D-Galacturonate; Ethanolamine; Ethanesulfonate; Ethanol; H2; Fe2+; Enterochelin; Fe-enterobactin; D-Fructose; Fumarate; D-Galactonate; Reduced glutathione; D-Gluconate; D-Glucuronate; Beta-1,3/1,4-glucan (Barley, n=1500, Glc beta1->3,4 Glc); Beta-1,3/1,4-glucan (Barley, n=6, Glc beta1->3,4 Glc); Beta-1,3/1,4-glucan (Barley, n=4, Glc beta1->3,4 Glc); Glycine betaine; Glycerol; Hydrogen sulfide; 4-Hydroxyphenylacetate; Hypoxanthine; Taurine; Isobutyrate; L-Isoleucine; Indole; Isethionic acid; D-Malate; Melibiose; Molybdate; NMN; Nitrite; Nitrate; Uridine; Oxaloacetate; Undecaprenyl diphosphate galactose-rhamnose-mannose-abequose-acetyl; Octanoate (n-C8:0); Orotate; Phenylacetic acid; Propionate (n-C3:0); L-Prolinylglycine; Putrescine; Pyruvate; Sulfate; Urate; L-Valine; Ribitol; Spermidine; Salmochelin-S4-Fe-III; Salmochelin-S4; D-Sorbitol; Shikimate; Sulfite; Sulfur; Sulfoacetate; Thymidine; Thymine; Trimethylamine; Trimethylamine N-oxide; Toluene; Thiosulfate.

Boundary reactions, cytosol, leaves the system: 2-Octaprenyl-6-hydroxyphenol; 4-Hydroxy-benzyl alcohol; 5'-deoxyribose; Bis-molybdopterin guanine dinucleotide; Heme O; Lipoate (protein bound); Siroheme.